Heme O biosynthesis in Brenneria salicis ATCC 15712 = DSM 30166

Class: Porphyrin-containing compound metabolism. Proteins placed by automatic annotation (unreviewed entries).

Sub-pathway: heme O from protoheme
Step 1 of 1: heme o synthase (EC 2.5.1.141). Genes: cyoE (DES54_101222, A0A366IBS7)
  heme b + (2E,6E)-farnesyl diphosphate + H2O = Fe(II)-heme o + diphosphate [RHEA:28070]
